# Lipid metabolism > fatty acid metabolism > citrate shuttle > mitochondrial dicarboxylate transporter

Organism: Spirodela polyrhiza
Source: MapMan bin assignment (MapMan store resource 545)

Genes assigned to this bin (1):
- spipo2g0065600

Identifier: 5.1.1.1
Parent bin: Lipid metabolism > fatty acid metabolism > citrate shuttle
